# Phytohormone action > signalling peptides > NCRP (non-cysteine-rich-peptide) category > PSY-peptide activity

Organism: Lotus japonicus
Source: MapMan bin assignment (MapMan store resource 543)

Phytohormone action > signalling peptides > NCRP (non-cysteine-rich-peptide) category > PSY-peptide activity > PSY precursor polypeptide (2):
lotjagi1g1v0649000_lc, lotjagi6g1v0123100_lc

Phytohormone action > signalling peptides > NCRP (non-cysteine-rich-peptide) category > PSY-peptide activity > PSY peptide receptor (PSY-R) (1):
- lotjagi3g1v0406300

Identifier: 11.10.1.13
Parent bin: Phytohormone action > signalling peptides > NCRP (non-cysteine-rich-peptide) category
Child terms with annotated genes: Phytohormone action > signalling peptides > NCRP (non-cysteine-rich-peptide) category > PSY-peptide activity > PSY precursor polypeptide (2); Phytohormone action > signalling peptides > NCRP (non-cysteine-rich-peptide) category > PSY-peptide activity > PSY peptide receptor (PSY-R) (1)
